tRNA charging in synthetic bacterium JCVI-Syn3A
Subsystem of iMB155_NoH2O (Luthey-Schulten-Lab/Minimal_Cell), a genome-scale metabolic model of synthetic bacterium JCVI-Syn3A. It holds 19 reactions and 20 genes.
The model file names no subsystems; reactions are grouped by the subsystem or pathway that their identifiers have in BiGG, VMH, KEGG or MetaCyc, so a group may be only a fragment of its pathway.

1. Methionyl-tRNA synthetase (METTRS), EC 6.1.1.10
   ATP + L-Methionine + TRNA(Met) → AMP + L-methionyl-tRNA(Met) + Diphosphate  (cytosol)
   Genes: MMSYN1_0012

2. Methionyl-tRNA formyltransferase (FMETTRS), EC 2.1.2.9
   10-formyltetrahydrofolate tri-L-glutamate + L-methionyl-tRNA(Met) → N-formylmethionyl-tRNA(Met) + tetrahydrofolate tri-L-glutamate  (cytosol)
   Genes: MMSYN1_0390

3. Isoleucyl-tRNA synthetase (ILETRS), EC 6.1.1.5
   ATP + L-Isoleucine + TRNA(Ile) → AMP + L-Isoleucyl-tRNA(Ile) + Diphosphate  (cytosol)
   Genes: MMSYN1_0519

4. Valyl-tRNA synthetase (VALTRS), EC 6.1.1.9
   ATP + TRNA(Val) + L-Valine → AMP + Diphosphate + L-Valyl-tRNA(Val)  (cytosol)
   Genes: MMSYN1_0260

5. Leucyl-tRNA synthetase (LEUTRS), EC 6.1.1.4
   ATP + L-Leucine + TRNA(Leu) → AMP + L-Leucyl-tRNA(Leu) + Diphosphate  (cytosol)
   Genes: MMSYN1_0634

6. Cysteinyl-tRNA synthetase (CYSTRS), EC 6.1.1.15, 6.1.1.16
   ATP + L-Cysteine + TRNA(Cys) → AMP + L-Cysteinyl-tRNA(Cys) + Diphosphate  (cytosol)
   Genes: MMSYN1_0837

7. Arginyl-tRNA synthetase (ARGTRS), EC 6.1.1.19
   L-Arginine + ATP + TRNA(Arg) → AMP + L-Arginyl-tRNA(Arg) + Diphosphate  (cytosol)
   Genes: MMSYN1_0535

8. Tyrosyl-tRNA synthetase (TYRTRS), EC 6.1.1.1
   ATP + TRNA(Tyr) + L-Tyrosine → AMP + Diphosphate + L-Tyrosyl-tRNA(Tyr)  (cytosol)
   Genes: MMSYN1_0613

9. Tryptophanyl-tRNA synthetase (TRPTRS), EC 6.1.1.2
   ATP + TRNA(Trp) + L-Tryptophan → AMP + Diphosphate + L-Tryptophanyl-tRNA(Trp)  (cytosol)
   Genes: MMSYN1_0308

10. Seryl-tRNA synthetase (SERTRS), EC 6.1.1.11
   ATP + L-Serine + TRNA(Ser) → AMP + Diphosphate + L-Seryl-tRNA(Ser)  (cytosol)
   Genes: MMSYN1_0061

11. Threonyl-tRNA synthetase (THRTRS), EC 6.1.1.3
   ATP + L-Threonine + TRNA(Thr) → AMP + Diphosphate + L-Threonyl-tRNA(Thr)  (cytosol)
   Genes: MMSYN1_0222

12. Prolyl-tRNA synthetase (PROTRS), EC 6.1.1.15
   ATP + L-Proline + TRNA(Pro) → AMP + Diphosphate + L-Prolyl-tRNA(Pro)  (cytosol)
   Genes: MMSYN1_0282

13. Aspartyl-tRNA synthetase (ASPTRS), EC 6.1.1.12, 6.1.1.23
   L-Aspartate + ATP + TRNA(Asp) → AMP + L-Aspartyl-tRNA(Asp) + Diphosphate  (cytosol)
   Genes: MMSYN1_0287

14. Asparaginyl-tRNA synthetase (ASNTRS), EC 6.1.1.22
   L-Asparagine + ATP + TRNA(Asn) → AMP + L-Asparaginyl-tRNA(Asn) + Diphosphate  (cytosol)
   Genes: MMSYN1_0076

15. Lysyl-tRNA synthetase (LYSTRS), EC 6.1.1.6
   ATP + L-Lysine + TRNA(Lys) → AMP + L-lysyl-tRNA(Lys) + Diphosphate  (cytosol)
   Genes: MMSYN1_0064

16. Histidyl-tRNA synthetase (HISTRS), EC 6.1.1.21
   ATP + L-Histidine + TRNA(His) → AMP + L-Histidyl-tRNA(His) + Diphosphate  (cytosol)
   Genes: MMSYN1_0288

17. Phenylalanyl-tRNA synthetase (PHETRS), EC 6.1.1.20
   ATP + L-Phenylalanine + TRNA(Phe) → AMP + L-Phenylalanyl-tRNA(Phe) + Diphosphate  (cytosol)
   Genes: MMSYN1_0528 and MMSYN1_0529

18. Alanyl-tRNA synthetase (ALATRS), EC 6.1.1.7
   L-Alanine + ATP + TRNA(Ala) → L-Alanyl-tRNA(Ala) + AMP + Diphosphate  (cytosol)
   Genes: MMSYN1_0163

19. Glycyl-tRNA synthetase (GLYTRS), EC 6.1.1.14
   ATP + Glycine + TRNA(Gly) → AMP + Glycyl-tRNA(Gly) + Diphosphate  (cytosol)
   Genes: MMSYN1_0405